# Lipid metabolism > glycerolipid biosynthesis > phosphatidylserine > base-exchange pathway

Organism: Eragrostis curvula
Source: MapMan bin assignment (PLAZA 5.0)

Lipid metabolism > glycerolipid biosynthesis > phosphatidylserine > base-exchange pathway > base-exchange-type phosphatidylserine synthase (3):
EJB05_31891 EJB05_55873 EJB05_57320

Identifier: 5.2.6.1
Parent bin: Lipid metabolism > glycerolipid biosynthesis > phosphatidylserine
Child terms with annotated genes: Lipid metabolism > glycerolipid biosynthesis > phosphatidylserine > base-exchange pathway > base-exchange-type phosphatidylserine synthase (3)
